Phosphatidylglycerol biosynthesis in Opisthocomus hoazin

Class: Phospholipid metabolism. Proteins placed by automatic annotation (unreviewed entries).

Sub-pathway: phosphatidylglycerol from CDP-diacylglycerol
Step 1 of 2: CDP-diacylglycerol--glycerol-3-phosphate 1-phosphatidyltransferase (EC 2.7.8.5). Genes: N306_07951 (A0A091VR58)
  a CDP-1,2-diacyl-sn-glycerol + sn-glycerol 3-phosphate = a 1,2-diacyl-sn-glycero-3-phospho-(1'-sn-glycero-3'-phosphate) + CMP + H(+) [RHEA:12593]
